Organism: Homo sapiens
Evidence: text mining, prediction, high-throughput screens or automatic expansion of pathway diagrams; not curated as such by hand

Text-mined or predicted regulation:
1. FOS (Protein c-Fos) regulates transcription of [this gene product] [ENCODE-proximal, PAZAR, DoRothEA confidence D; PMID 20139302]
2. Transcription factors without a cited paper, each regulates transcription of [this gene product]: CEBPA, CTCF, EGR1, ETS1, MITF, TFAP2C, ZNF263 [PAZAR, DoRothEA confidence D]; CEBPZ, RARA [ReMap, DoRothEA confidence D]; ELF1, NFYA, NFYB, PBX3, SP1, SP2, YY1 [ENCODE-proximal]; EP300 [ENCODE-distal]; IRF3 [ARACNe-GTEx, ReMap, DoRothEA confidence C]; TP53 [HOCOMOCO, JASPAR, ReMap, DoRothEA confidence C]

Target: TEPSIN
Identifier: Q96N21
Protein name: AP-4 complex accessory subunit Tepsin